A KEGG organism pathway
Organism: Comamonas odontotermitis (Prokaryotes > Bacteria > Betaproteobacteria > Comamonas)
Genes are placed on KEGG's reference pathway by orthology. The organism may not use every step.

Reaction sequence 1
1. L-Glutamate => N-Acetyl-L-glutamate. Acetyl-CoA + L-Glutamate <=> CoA + N-Acetyl-L-glutamate (R00259, EC 2.3.1.1). Catalysed by glutamate N-acetyltransferase / amino-acid N-acetyltransferase: argJ (LAD35_17170); amino-acid N-acetyltransferase: argA (LAD35_07475).
2. N-Acetyl-L-glutamate => N-Acetyl-L-glutamate 5-phosphate. ATP + N-Acetyl-L-glutamate <=> ADP + N-Acetyl-L-glutamate 5-phosphate (R02649, EC 2.7.2.8). Catalysed by acetylglutamate kinase: argB (LAD35_21810).
3. N-Acetyl-L-glutamate 5-phosphate => N-Acetyl-L-glutamate 5-semialdehyde. N-Acetyl-L-glutamate 5-semialdehyde + Orthophosphate + NADP+ <=> N-Acetyl-L-glutamate 5-phosphate + NADPH + H+ (R03443, EC 1.2.1.38). Catalysed by N-acetyl-gamma-glutamyl-phosphate reductase: argC (LAD35_19630).
4. N-Acetyl-L-glutamate 5-semialdehyde => N-Acetylornithine. N-Acetylornithine + 2-Oxoglutarate <=> N-Acetyl-L-glutamate 5-semialdehyde + L-Glutamate (R02283, EC 2.6.1.11). Catalysed by acetylornithine/N-succinyldiaminopimelate aminotransferase: LAD35_05715.
5. N-Acetylornithine => L-Ornithine. N-Acetylornithine + H2O <=> Acetate + L-Ornithine (R00669, EC 3.5.1.16). Catalysed by acetylornithine deacetylase: argE (LAD35_14395). Alternatively: N-Acetylornithine + L-Glutamate <=> L-Ornithine + N-Acetyl-L-glutamate (R02282, EC 2.3.1.35). Catalysed by glutamate N-acetyltransferase / amino-acid N-acetyltransferase: argJ.

Reaction sequence 2
1. Carbamoyl phosphate + L-Ornithine => L-Citrulline. Carbamoyl phosphate + L-Ornithine <=> Orthophosphate + L-Citrulline (R01398, EC 2.1.3.3). Catalysed by ornithine carbamoyltransferase: argF (LAD35_05710).
2. L-Citrulline + L-Aspartate => N-(L-Arginino)succinate. ATP + L-Citrulline + L-Aspartate <=> AMP + Diphosphate + N-(L-Arginino)succinate (R01954, EC 6.3.4.5). Catalysed by argininosuccinate synthase: argG (LAD35_08395).
3. N-(L-Arginino)succinate => L-Arginine + Fumarate. N-(L-Arginino)succinate <=> Fumarate + L-Arginine (R01086, EC 4.3.2.1). Catalysed by argininosuccinate lyase: argH (LAD35_16305).

Reaction sequence 3 (genes listed for only part of it)
1. Ammonia => L-Glutamine. ATP + L-Glutamate + Ammonia <=> ADP + Orthophosphate + L-Glutamine (R00253, EC 6.3.1.2). Catalysed by glutamine synthetase: glnA (LAD35_11830).
2. L-Glutamine => Carbamoyl phosphate. 2 ATP + L-Glutamine + HCO3- + H2O <=> 2 ADP + Orthophosphate + L-Glutamate + Carbamoyl phosphate (R00575, EC 6.3.5.5). Catalysed by carbamoyl-phosphate synthase large subunit: carB (LAD35_14070); carbamoyl-phosphate synthase small subunit: carA (LAD35_14080).
3. Carbamoyl phosphate => L-Citrulline. Reaction R01398 (argF), as in step 1 of reaction sequence 2.
4. L-Citrulline => N-(L-Arginino)succinate. Reaction R01954 (argG), as in step 2 of reaction sequence 2.
5. N-(L-Arginino)succinate => L-Arginine. Reaction R01086 (argH), as in step 3 of reaction sequence 2.
6. L-Arginine => CO2 + Ammonia. Reaction R13308. No gene is listed for this step.

Further reactions
- N-Acetyl-L-citrulline => L-Citrulline. N-Acetyl-L-citrulline + H2O <=> Acetate + L-Citrulline (R09107, EC 3.5.1.16). Catalysed by acetylornithine deacetylase: argE.
- L-Arginine => L-Ornithine + Urea. L-Arginine + H2O <=> L-Ornithine + Urea (R00551, EC 3.5.3.1). Catalysed by arginase: rocF (LAD35_09235).
- L-Glutamate <=> Ammonia. L-Glutamate + NAD+ + H2O <=> 2-Oxoglutarate + Ammonia + NADH + H+ (R00243, EC 1.4.1.3). Catalysed by glutamate dehydrogenase (NAD(P)+): LAD35_00965.
- L-Glutamate <=> Ammonia. L-Glutamate + NADP+ + H2O <=> 2-Oxoglutarate + Ammonia + NADPH + H+ (R00248, EC 1.4.1.3, 1.4.1.4). Catalysed by glutamate dehydrogenase (NAD(P)+): LAD35_00965; glutamate dehydrogenase (NADP+): gdhA (LAD35_14480).
- L-Glutamine => Ammonia. L-Glutamine + H2O <=> L-Glutamate + Ammonia (R00256, EC 3.5.1.38, 6.3.5.5). Catalysed by carbamoyl-phosphate synthase large subunit: carB; carbamoyl-phosphate synthase small subunit: carA; glutamin-(asparagin-)ase: LAD35_18455.
- Urea => Ammonia + HCO3-. Urea + 2 H2O <=> HCO3- + 2 Ammonia (R13420, EC 3.5.1.5). Catalysed by urease subunit alpha: ureC (LAD35_04065); urease subunit beta: LAD35_04060; urease subunit gamma: LAD35_04050.
- 2-Oxoglutarate => L-Glutamate. L-Alanine + 2-Oxoglutarate <=> Pyruvate + L-Glutamate (R00258, EC 2.6.1.2). Catalysed by alanine-synthesizing transaminase: LAD35_04655.

The pathway described above: Arginine biosynthesis - Comamonas odontotermitis
KEGG pathway codo00220
Class: Metabolism > Amino acid metabolism

Modules complete in this genome
- Ornithine biosynthesis, glutamate => ornithine (M00028)
- Arginine biosynthesis, ornithine => arginine (M00844)
